Fatty acid beta-oxidation in Streptomyces aquilus

Class: Lipid metabolism. Proteins placed by automatic annotation (unreviewed entries).

Member: 3-hydroxyacyl-CoA dehydrogenase (EC 1.1.1.35). Genes: EJC51_35945 (A0A3Q9C3H9), EJC51_39325 (A0A3S9IB81)
  a (3S)-3-hydroxyacyl-CoA + NAD(+) = a 3-oxoacyl-CoA + NADH + H(+) [RHEA:22432]
